Histidine metabolism - Phenylobacterium sp. NIBR 498073
KEGG pathway phey00340
Organism: Phenylobacterium sp. NIBR 498073 (Prokaryotes > Bacteria > Alphaproteobacteria > Phenylobacterium)
The steps and any description are KEGG's general ones. This genome's genes are matched to them by orthology.
Only part of this genome's gene assignments is listed here.
Class: Metabolism > Amino acid metabolism

Histidine degradation, histidine => N-formiminoglutamate => glutamate (module M00045, complete in this genome):
Step 1: L-Histidine => Urocanate. L-Histidine <=> Urocanate + Ammonia (R01168, EC 4.3.1.3). Catalysed by histidine ammonia-lyase: hutH (O4N75_15660).
Step 2: Urocanate => 4-Imidazolone-5-propanoate. Reaction R02914.
Step 3: 4-Imidazolone-5-propanoate => N-Formimino-L-glutamate. 4-Imidazolone-5-propanoate + H2O <=> N-Formimino-L-glutamate (R02288, EC 3.5.2.7). Catalysed by imidazolonepropionase: hutI (O4N75_15655).
Step 4: N-Formimino-L-glutamate => N-Formyl-L-glutamate. N-Formimino-L-glutamate + H2O <=> N-Formyl-L-glutamate + Ammonia (R02286, EC 3.5.3.13). Catalysed by formimidoylglutamate deiminase: O4N75_15650.
Step 5: N-Formyl-L-glutamate => L-Glutamate. N-Formyl-L-glutamate + H2O <=> Formate + L-Glutamate (R00525, EC 3.5.1.68). Catalysed by N-formylglutamate deformylase: hutG (O4N75_15665).

Histidine biosynthesis, PRPP => histidine (module M00026, partly present):
Step 1: 5-Phospho-alpha-D-ribose 1-diphosphate <=> 1-(5-Phospho-D-ribosyl)-ATP. 1-(5-Phospho-D-ribosyl)-ATP + Diphosphate <=> ATP + 5-Phospho-alpha-D-ribose 1-diphosphate (R01071, EC 2.4.2.17). Catalysed by ATP phosphoribosyltransferase: hisG (O4N75_20250).
Step 2: 1-(5-Phospho-D-ribosyl)-ATP => Phosphoribosyl-AMP. 1-(5-Phospho-D-ribosyl)-ATP + H2O <=> Phosphoribosyl-AMP + Diphosphate (R04035, EC 3.6.1.31). Catalysed by phosphoribosyl-ATP pyrophosphohydrolase: O4N75_00345.
Step 3: Phosphoribosyl-AMP => 5-(5-Phospho-D-ribosylaminoformimino)-1-(5-phosphoribosyl)-imidazole-4-carboxamide. Phosphoribosyl-AMP + H2O <=> 5-(5-Phospho-D-ribosylaminoformimino)-1-(5-phosphoribosyl)-imidazole-4-carboxamide (R04037, EC 3.5.4.19). Catalysed by phosphoribosyl-AMP cyclohydrolase: hisI (O4N75_03710).
Step 4: 5-(5-Phospho-D-ribosylaminoformimino)-1-(5-phosphoribosyl)-imidazole-4-carboxamide <=> N-(5'-Phospho-D-1'-ribulosylformimino)-5-amino-1-(5''-phospho-D-ribosyl)-4-imidazolecarboxamide (R04640, EC 5.3.1.16). Catalysed by phosphoribosylformimino-5-aminoimidazole carboxamide ribotide isomerase: hisA (O4N75_00335).
Step 5: N-(5'-Phospho-D-1'-ribulosylformimino)-5-amino-1-(5''-phospho-D-ribosyl)-4-imidazolecarboxamide => D-erythro-1-(Imidazol-4-yl)glycerol 3-phosphate. N-(5'-Phospho-D-1'-ribulosylformimino)-5-amino-1-(5''-phospho-D-ribosyl)-4-imidazolecarboxamide + L-Glutamine <=> D-erythro-1-(Imidazol-4-yl)glycerol 3-phosphate + 1-(5'-Phosphoribosyl)-5-amino-4-imidazolecarboxamide + L-Glutamate (R04558, EC 4.3.2.10). Catalysed by imidazole glycerol-phosphate synthase subunit HisF: hisF (O4N75_00340); imidazole glycerol-phosphate synthase subunit HisH: hisH (O4N75_00330).
Step 6: D-erythro-1-(Imidazol-4-yl)glycerol 3-phosphate => 3-(Imidazol-4-yl)-2-oxopropyl phosphate. Reaction R03457.
Step 7: 3-(Imidazol-4-yl)-2-oxopropyl phosphate <=> L-Histidinol phosphate. L-Histidinol phosphate + 2-Oxoglutarate <=> 3-(Imidazol-4-yl)-2-oxopropyl phosphate + L-Glutamate (R03243, EC 2.6.1.9). Catalysed by histidinol-phosphate aminotransferase: hisC (O4N75_01905), hisC (O4N75_18460).
Step 8: L-Histidinol phosphate => L-Histidinol. Reaction R03013.
Step 9: L-Histidinol => L-Histidinal. L-Histidinol + NAD+ <=> L-Histidinal + NADH + H+ (R03012, EC 1.1.1.23). Catalysed by histidinol dehydrogenase: hisD (O4N75_15275).
Step 10: L-Histidinal => L-Histidine. L-Histidinal + H2O + NAD+ <=> L-Histidine + NADH + H+ (R01163, EC 1.1.1.23). Catalysed by histidinol dehydrogenase: hisD.

Modules complete in this genome:
- Histidine degradation, histidine => N-formiminoglutamate => glutamate (M00045)
